Organism: Coffea canephora
Source: MapMan bin assignment (PLAZA 5.0)

Genes assigned to this bin (1):
- Cc02_g04430

MapMan bin: Protein modification > glycosylation > N-linked glycosylation > dolichol-phosphate-linked oligosaccharide precursor assembly > flippase (RFT1)
Identifier: 18.1.1.4.12
Parent bin: Protein modification > glycosylation > N-linked glycosylation > dolichol-phosphate-linked oligosaccharide precursor assembly
